One subsystem of Gut microbiome atlas model msp_1173c, a genome-scale metabolic model of unclassified Oscillospiraceae (metagenomic species pangenome msp_1173c): 5 reactions.
The model file names no subsystems; reactions are grouped by the subsystem or pathway that their identifiers have in BiGG, VMH, KEGG or MetaCyc, so a group may be only a fragment of its pathway.

1. ATP:pyridoxal 5'-phosphotransferase, EC 2.7.1.35
   ATP + Pyridoxal → ADP + Pyridoxal phosphate  (cytosol)

2. ATP:pyridoxal 5'-phosphotransferase, EC 2.7.1.35
   ATP + Pyridoxol → ADP + Pyridoxine phosphate  (cytosol)

3. ATP:pyridoxal 5'-phosphotransferase, EC 2.7.1.35
   ATP + PM → ADP + Pyridoxamine phosphate  (cytosol)

4. O-Phospho-4-hydroxy-L-threonine:2-oxoglutarate aminotransferase, EC 2.6.1.52
   2-Oxoglutarate + 4-(Phosphonooxy)-threonine ⇌ L-Glutamate + 2-Oxo-3-hydroxy-4-phosphobutanoate  (cytosol)

5. O-Phospho-4-hydroxy-L-threonine phospho-lyase (adding water), EC 4.2.3.1
   H2O + 4-(Phosphonooxy)-threonine → Phosphate + H+ + 4-Hydroxy-L-threonine  (cytosol)

Subsystem: Vitamin B6 metabolism